adenine and adenosine salvage V in Corynebacterium pseudopelargi
Subsystem of Corynebacterium-Pseudopelargi (paromita98/RECONSTRUCTION-OF-GENOME-SCALE-METABOLIC-MODEL), a genome-scale metabolic model of Corynebacterium pseudopelargi. It holds 13 reactions and 1 gene.

1. Adenosine aminohydrolase (rxn01137_c0), EC 3.5.4.4
   H2O + H+ + Adenosine => NH3 + Inosine  (cytosol)
   Genes: NZ_CP033898_1_824183_824887

2. inosine:phosphate alpha-D-ribosyltransferase (rxn01358_c0), EC 2.4.2.1
   Phosphate + Inosine <=> Ribose 1-phosphate + HYXN  (cytosol)

3. Deoxyinosine:orthophosphate ribosyltransferase (rxn01985_c0), EC 2.4.2.1
   Phosphate + Deoxyinosine <=> HYXN + deoxyribose-1-phosphate  (cytosol)

4. Deoxyguanosine:orthophosphate ribosyltransferase (rxn01446_c0), EC 2.4.2.1
   Phosphate + Deoxyguanosine <=> Guanine + deoxyribose-1-phosphate  (cytosol)

5. guanosine:phosphate alpha-D-ribosyltransferase (rxn01548_c0), EC 2.4.2.1
   Phosphate + Guanosine <=> Ribose 1-phosphate + Guanine  (cytosol)

6. Adenosine:phosphate alpha-D-ribosyltransferase (rxn01138_c0), EC 2.4.2.1
   Phosphate + Adenosine <=> Adenine + Ribose 1-phosphate  (cytosol)

7. Deoxyadenosine:orthophosphate ribosyltransferase (rxn01859_c0), EC 2.4.2.1
   Phosphate + Deoxyadenosine <=> Adenine + deoxyribose-1-phosphate  (cytosol)

8. deoxyuridine:orthophosphate 2-deoxy-D-ribosyltransferase (rxn01799_c0), EC 2.4.2.1
   Phosphate + Deoxyuridine <=> Uracil + deoxyribose-1-phosphate  (cytosol)

9. purine-nucleoside:phosphate ribosyltransferase (rxn01684_c0), EC 2.4.2.1
   Phosphate + Nebularine <=> Ribose 1-phosphate + Purine  (cytosol)

10. N-Ribosylnicotinamide:orthophosphate ribosyltransferase (rxn01646_c0), EC 2.4.2.1
   Phosphate + N-Ribosylnicotinamide => H+ + Ribose 1-phosphate + Nicotinamide  (cytosol)

11. Nicotinate D-ribonucleoside:orthophosphate ribosyltransferase (rxn01647_c0), EC 2.4.2.1
   Phosphate + Nicotinate D-ribonucleoside => H+ + Ribose 1-phosphate + Niacin  (cytosol)

12. Xanthosine:orthophosphate ribosyltransferase (rxn01649_c0), EC 2.4.2.1
   Phosphate + Xanthosine => Ribose 1-phosphate + XAN  (cytosol)

13. Deoxyadenosine aminohydrolase (rxn01858_c0), EC 3.5.4.4
   H2O + H+ + Deoxyadenosine => NH3 + Deoxyinosine  (cytosol)
   Genes: NZ_CP033898_1_824183_824887